# Nitrogen metabolism - Anaerocolumna chitinilytica
KEGG pathway acht00910
Organism: Anaerocolumna chitinilytica (Prokaryotes > Bacteria > Clostridia > Anaerocolumna)
Derived from the reference map by orthology, which does not show that the pathway is active here.
Class: Metabolism > Energy metabolism

The biological process of the nitrogen cycle is a complex interplay among different microorganisms catalyzing different reactions, where nitrogen is found in various oxidation states ranging from +5 in nitrate to -3 in ammonia. The core nitrogen cycle involves four reduction pathways and two oxidation pathways. Nitrogen fixation is the process of reducing atmospheric molecular nitrogen to ammonia, a biologically useful reduced form incorporated into amino acids and other vital compounds. The ability of fixing atmospheric nitrogen by the nitrogenase enzyme complex is present in restricted prokaryotes (diazotrophs). The other reduction pathways are assimilatory nitrate reduction and dissimilatory nitrate reduction both for conversion to ammonia, and denitrification. Denitrification is a respiration in which nitrate or nitrite is reduced as a terminal electron acceptor under low oxygen or anoxic conditions, producing gaseous nitrogen compounds (N2, NO and N2O) to the atmosphere. The two oxidation pathways are nitrification and anaerobic ammonium oxidation (anammox). Nitrification is the oxidation of ammonia (NH3) with oxygen into nitrite followed by the oxidation of nitrite into nitrate. The first step is performed by ammonia-oxidizing microorganisms (e.g., Nitrosomonas and Nitrosococcus) and the second step by nitrite-oxidizing microorganisms (e.g., Nitrobacter). Anammox is a biochemical process of oxidizing ammonium (NH4+) into dinitrogen gas (N2) using nitrite as an electron acceptor. It occurs in the anammoxosome, a membrane bound compartment inside the cytoplasm, of anammox bacteria (e.g., Planctomycetes).

## Reactions
Nitrogen => Ammonia. 16 ATP + Nitrogen + 8 Reduced ferredoxin + 8 H+ + 16 H2O <=> 16 Orthophosphate + 16 ADP + 8 Oxidized ferredoxin + 2 Ammonia + Hydrogen (R05185, EC 1.18.6.1). Catalysed by nitrogenase molybdenum-iron protein alpha chain: nifD (bsdcttw_06460), bsdcttw_28110; nitrogenase iron protein NifH: nifH (bsdcttw_06430), bsdcttw_23820; nitrogenase molybdenum-iron protein beta chain: nifK (bsdcttw_06470), bsdcttw_28120.
Carbamoyl phosphate => Carbamate. ATP + Carbamate <=> ADP + Carbamoyl phosphate (R01395, EC 2.7.2.2). Catalysed by carbamate kinase: yqeA (bsdcttw_33930).
Ammonia => L-Glutamine. ATP + L-Glutamate + Ammonia <=> ADP + Orthophosphate + L-Glutamine (R00253, EC 6.3.1.2). Catalysed by glutamine synthetase: bsdcttw_12260, bsdcttw_25220.
L-Glutamate <=> Ammonia. L-Glutamate + NADP+ + H2O <=> 2-Oxoglutarate + Ammonia + NADPH + H+ (R00248, EC 1.4.1.13, 1.4.1.4). Catalysed by glutamate dehydrogenase (NADP+): gdhA (bsdcttw_07900); glutamate synthase (NADPH) large chain: bsdcttw_12380; glutamate synthase (NADPH) small chain: gltD (bsdcttw_12390), bsdcttw_21890, aspB (bsdcttw_30100), bsdcttw_38190.
L-Glutamine => L-Glutamate. 2 L-Glutamate + NADP+ <=> L-Glutamine + 2-Oxoglutarate + NADPH + H+ (R00114, EC 1.4.1.13). Catalysed by glutamate synthase (NADPH) large chain: bsdcttw_12380; glutamate synthase (NADPH) small chain: gltD, bsdcttw_21890, aspB, bsdcttw_38190.
CO2 => HCO3-. HCO3- + H+ <=> CO2 + H2O (R10092, EC 4.2.1.1). Catalysed by carbonic anhydrase: bsdcttw_01310.
Hydroxylamine => Ammonia. Ammonia + NAD+ + H2O <=> Hydroxylamine + NADH + H+ (R00143, EC 1.7.99.1). Catalysed by hydroxylamine reductase: hcp1 (bsdcttw_18290), hcp (bsdcttw_23280).
2-Nitropropane => Nitrite. Ethylnitronate + Oxygen + Reduced FMN <=> Acetaldehyde + Nitrite + FMN + H2O (R00025, EC 1.13.12.16). Catalysed by nitronate monooxygenase: bsdcttw_02420.

## Modules complete in this genome
Nitrogen fixation, nitrogen => ammonia (M00175)
